A KEGG organism pathway
Organism: Nitrospira defluvii (Prokaryotes > Bacteria > Nitrospirota > Nitrospira)
Derived from the reference map by orthology, which does not show that the pathway is active here.

## Reaction sequence 1
1. Nitrate <=> Nitrite. Nitrite + Acceptor + H2O <=> Nitrate + Reduced acceptor (R00798, EC 1.7.99.-). Catalysed by nitrate reductase / nitrite oxidoreductase, alpha subunit: nxrA1 (NIDE3237), nxrA2 (NIDE3255); nitrate reductase / nitrite oxidoreductase, beta subunit: nxrB1 (NIDE3236), nxrB2 (NIDE3256).
2. Nitrite => Ammonia. Ammonia + 2 H2O + 6 Oxidized ferredoxin <=> Nitrite + 6 Reduced ferredoxin + 6 H+ (R00790, EC 1.7.7.1). Catalysed by ferredoxin-nitrite reductase: nirA (NIDE1367).

## Further reactions
- Nitrite => Nitric oxide. Nitric oxide + H2O + Ferricytochrome c <=> Nitrite + Ferrocytochrome c + H+ (R00783, EC 1.7.2.1). Catalysed by nitrite reductase (NO-forming): NIDE2534, nirK (NIDE4252).
- Nitrite => Nitric oxide. Nitric oxide + H2O + Oxidized azurin <=> Nitrite + Reduced azurin + H+ (R00785, EC 1.7.2.1). Catalysed by nitrite reductase (NO-forming): NIDE2534, nirK.
- Nitrate => Nitrite. Nitrate + Hydroquinone <=> Nitrite + Quinone + H2O (R09497, EC 1.7.5.1). Catalysed by nitrate reductase / nitrite oxidoreductase, alpha subunit: nxrA1, nxrA2; nitrate reductase / nitrite oxidoreductase, beta subunit: nxrB1, nxrB2.
- Nitrite => Ammonia. Ammonia + 2 H2O + 6 Ferricytochrome c <=> Nitrite + 6 Ferrocytochrome c + 6 H+ (R05712, EC 1.7.2.2). Catalysed by cytochrome c nitrite reductase small subunit: NIDE3339.
- Ammonia => L-Glutamine. ATP + L-Glutamate + Ammonia <=> ADP + Orthophosphate + L-Glutamine (R00253, EC 6.3.1.2). Catalysed by glutamine synthetase: glnA (NIDE1363).
- L-Glutamine => L-Glutamate. 2 L-Glutamate + 2 Oxidized ferredoxin <=> L-Glutamine + 2-Oxoglutarate + 2 Reduced ferredoxin + 2 H+ (R00021, EC 1.4.7.1). Catalysed by glutamate synthase (ferredoxin): gltB (NIDE3384).
- L-Glutamate <=> Ammonia. L-Glutamate + NAD+ + H2O <=> 2-Oxoglutarate + Ammonia + NADH + H+ (R00243, EC 1.4.1.3). Catalysed by glutamate dehydrogenase (NAD(P)+): gdhA (NIDE0440).
- L-Glutamate <=> Ammonia. L-Glutamate + NADP+ + H2O <=> 2-Oxoglutarate + Ammonia + NADPH + H+ (R00248, EC 1.4.1.13, 1.4.1.3). Catalysed by glutamate dehydrogenase (NAD(P)+): gdhA; glutamate synthase (NADPH) small chain: gltD (NIDE3383).
- L-Glutamine => L-Glutamate. 2 L-Glutamate + NADP+ <=> L-Glutamine + 2-Oxoglutarate + NADPH + H+ (R00114, EC 1.4.1.13). Catalysed by glutamate synthase (NADPH) small chain: gltD.
- CO2 => HCO3-. HCO3- + H+ <=> CO2 + H2O (R10092, EC 4.2.1.1). Catalysed by carbonic anhydrase: cah (NIDE1449); carbonic anhydrase: cam (NIDE2799), cam2 (NIDE3172).
- HCO3- + Cyanate => Carbamate. Cyanate + H+ + HCO3- <=> CO2 + Carbamate (R03546, EC 4.2.1.104). Catalysed by cyanate lyase: cynS (NIDE1365).

## Other genes on the map
- narK (NIDE1382): Nitrate transporter [K02575]

This pathway is Nitrogen metabolism - Nitrospira defluvii.
KEGG pathway nde00910
Class: Metabolism > Energy metabolism
